L-tryptophan biosynthesis in Kribbella rubisoli

Class: Amino-acid biosynthesis. Proteins placed by automatic annotation (unreviewed entries).

Sub-pathway: L-tryptophan from chorismate
Step 1 of 5: anthranilate synthase (EC 4.1.3.27). Genes: trpE (EV645_8365, A0A4Q7VXQ7)
  chorismate + L-glutamine = anthranilate + pyruvate + L-glutamate + H(+) [RHEA:21732]
Step 2 of 5: anthranilate phosphoribosyltransferase (EC 2.4.2.18). Genes: trpD (EV645_5401, A0A4Q7WPN6), trpD (EV645_4240, A0A4Q7WSY1)
  N-(5-phospho-beta-D-ribosyl)anthranilate + diphosphate = 5-phospho-alpha-D-ribose 1-diphosphate + anthranilate [RHEA:11768]
Step 4 of 5: indole-3-glycerol-phosphate synthase (EC 4.1.1.48). Genes: trpC (EV645_8362, A0A4Q7VYI8)
  1-(2-carboxyphenylamino)-1-deoxy-D-ribulose 5-phosphate + H(+) = (1S,2R)-1-C-(indol-3-yl)glycerol 3-phosphate + CO2 + H2O [RHEA:23476]
Step 5 of 5: tryptophan synthase (EC 4.2.1.20). Genes: trpA (EV645_8360, A0A4Q7VXR8), trpB (EV645_8361, A0A4Q7VY59), trpB (EV645_1810, A0A4Q7X913)
  (1S,2R)-1-C-(indol-3-yl)glycerol 3-phosphate + L-serine = D-glyceraldehyde 3-phosphate + L-tryptophan + H2O [RHEA:10532]
